Carnitine metabolism in Rhizobium mesoamericanum STM3625

Class: Amine and polyamine metabolism. Proteins placed by automatic annotation (unreviewed entries).

Member: carnitine 3-dehydrogenase (EC 1.1.1.108). Genes: BN77_3768 (K0Q2K2)
  carnitine + NAD(+) = 3-dehydrocarnitine + NADH + H(+) [RHEA:19265]
